IMP biosynthesis via salvage pathway in Sellimonas intestinalis

Class: Purine metabolism. Proteins placed by automatic annotation (unreviewed entries).

Sub-pathway: IMP from hypoxanthine
Step 1 of 1: hypoxanthine phosphoribosyltransferase (EC 2.4.2.8). Genes: hpt (DW016_13295, A0A3E3JZK8)
  IMP + diphosphate = hypoxanthine + 5-phospho-alpha-D-ribose 1-diphosphate [RHEA:17973]
  GMP + diphosphate = guanine + 5-phospho-alpha-D-ribose 1-diphosphate [RHEA:25424]
